# SEMA3B
Organism: Sus scrofa

Receptors in cell-cell communication lists:
1. NRP1: listed by ConnectomeDB2025; inferred from the human pair; PMID 10196546
2. NRP2: listed by ConnectomeDB2025; inferred from the human pair; PMID 10196546
3. PLXNA2: listed by ConnectomeDB2025; inferred from the human pair; PMID 25335892
4. PLXNA4: listed by ConnectomeDB2025; inferred from the human pair; PMID 25335892